# Two-component system - Burkholderia contaminans
KEGG pathway bcon02020
Organism: Burkholderia contaminans (Prokaryotes > Bacteria > Betaproteobacteria > Burkholderia)
The steps and any description are KEGG's general ones. This genome's genes are matched to them by orthology.
Class: Environmental Information Processing > Signal transduction

Two-component signal transduction systems enable bacteria to sense, respond, and adapt to changes in their environment or in their intracellular state. Each two-component system consists of a sensor protein-histidine kinase (HK) and a response regulator (RR). In the prototypical two-component pathway, the sensor HK phosphorylates its own conserved His residue in response to a signal(s) in the environment. Subsequently, the phosphoryl group of HK is transferred onto a specific Asp residue on the RR. The activated RR can then effect changes in cellular physiology, often by regulating gene expression. Two-component pathways thus often enable cells to sense and respond to stimuli by inducing changes in transcription.

Interactions and regulation (reference wiring, genes placed by orthology)
* Key: -> activation, -| inhibition, => induced expression, =| repressed expression, --- binding, -+- dissociation, ..> indirect effect, -/- lost interaction, ... state change.
* Orthophosphate is linked to NL30_09135 [phoR] (relation type not given)
* NL30_09135 [phoR] -> NL30_09140 [phoB] (phosphorylation)
* NL30_09140 [phoB] => NL30_24025 [ALP]/NL30_24030 [ALP]
* NL30_17970 [narL] => narZ; narH; NL30_31050 [narJ]; NL30_31045 [narI]
* Potassium cation is linked to NL30_30260 [envZ]/NL30_13090 [envZ] (relation type not given)
* NL30_30260 [envZ]/NL30_13090 [envZ] -> ompR/NL30_13095 [ompR] (phosphorylation)
* NL30_02325 [creC] -> NL30_02320 [creB] (phosphorylation)
* D-Glucose is linked to NL30_37080 [rcsC] (relation type not given)
* Copper is linked to NL30_05530 [cusS] group (NL30_05530 [cusS], NL30_23735 [cusS], NL30_22300 [cusS], NL30_31475 [cusS]) (relation type not given)
* NL30_05530 [cusS] group -> NL30_05525 [cusR] group (NL30_05525 [cusR], NL30_23730 [cusR], NL30_22305 [cusR], NL30_31480 [cusR]) (phosphorylation)
* NL30_05525 [cusR] group => NL30_23795 [cusB]; NL30_23790 [cusA]
* L-Noradrenaline/L-Adrenaline -> NL30_00415 [qseC]/NL30_25310 [qseC]/NL30_25360 [qseC]
* NL30_00415 [qseC]/NL30_25310 [qseC]/NL30_25360 [qseC] -> NL30_25365 [qseB]/NL30_00420 [qseB]/NL30_25315 [qseB] (phosphorylation)
* NL30_25365 [qseB]/NL30_00420 [qseB]/NL30_25315 [qseB] => NL30_18665 [fliC]; NL30_18515 [fliA]/NL30_37050 [fliA]; NL30_18615 [motA]/NL30_23870 [motA]/NL30_21950 [motA]; NL30_18625 [flhD]/NL30_33945 [flhD]; NL30_18620 [flhC]
* Potassium cation -> NL30_22010 [kdpD]/NL30_29465 [kdpD]
* NL30_22010 [kdpD]/NL30_29465 [kdpD] -> NL30_22005 [kdpE]/NL30_29460 [kdpE] (phosphorylation)
* NL30_22005 [kdpE]/NL30_29460 [kdpE] => NL30_22025 [kdpA]/NL30_29480 [kdpA]; NL30_22015 [kdpB]/NL30_29475 [kdpB]; NL30_22020 [kdpC]/NL30_29470 [kdpC]
* NL30_05745 [tctE]/NL30_19340 [tctE]/NL30_22755 [tctE] -> NL30_05750 [tctD]/NL30_22750 [tctD]/NL30_19345 [tctD] (phosphorylation)
* NL30_12695 [glnD] -> NL30_30315 [glnB]
* NL30_30315 [glnB] -> NL30_25820 [glnL]
* NL30_25820 [glnL] -> NL30_25825 [glnG] (phosphorylation)
* NL30_25825 [glnG] => glnA group (glnA, NL30_28050 [glnA], NL30_01795 [glnA], NL30_25715 [glnA])
* Zinc cation/Lead is linked to NL30_32685 [zraS] (relation type not given)
* Nitrogen is linked to NL30_25820 [glnL] and NL30_28740 [ntrY] (relation type not given)
* NL30_28740 [ntrY] -> NL30_28735 [ntrX] (phosphorylation)
* Succinate/(S)-Malate/L-Aspartate is linked to NL30_27455 [dctB]/NL30_16510 [dctB] (relation type not given)
* NL30_27455 [dctB]/NL30_16510 [dctB] -> NL30_27450 [dctD]/NL30_16515 [dctD] (phosphorylation)
* NL30_27450 [dctD]/NL30_16515 [dctD] => NL30_27460 [dctA] group (NL30_27460 [dctA], NL30_20870 [dctA], NL30_17620 [dctA], NL30_32575 [dctA])
* NL30_37605 [rpoN]/NL30_27045 [rpoN] => NL30_26290 [pilA]
* L-Noradrenaline/L-Adrenaline is linked to NL30_00415 [qseC]/NL30_25310 [qseC]/NL30_25360 [qseC] (relation type not given)
* the complex of NL30_18600 [cheA]/NL30_06630 [cheA] + NL30_16675 [aer] group (NL30_16675 [aer], NL30_16680 [aer], NL30_18590 [tsr], NL30_23055 [tsr], NL30_17320 [tsr], NL30_15080 [tsr], NL30_34460 [tsr], NL30_03040 [tsr], NL30_05495 [mcp], NL30_05090 [mcp], NL30_32435 [mcp], NL30_00595 [mcp], NL30_33460 [mcp], NL30_02170 [mcp], NL30_08475 [mcp], NL30_21940 [mcp], NL30_27265 [mcp], NL30_32595 [mcp]) + NL30_18595 [cheW] -> NL30_18570 [cheY]/NL30_18605 [cheY]/NL30_06610 [cheY]; NL30_18575 [cheB] (phosphorylation)
* NL30_18575 [cheB] -| NL30_16675 [aer] group (demethylation)
* NL30_18585 [cheR] -> NL30_16675 [aer] group (methylation)
* the complex of NL30_21705 [wspA] + NL30_21700 [wspB]/NL30_21690 [wspD] + NL30_21685 [wspE] -> NL30_06815 [wspR]; NL30_21675 [wspF]/NL30_06810 [wspF] (phosphorylation)
* NL30_21675 [wspF]/NL30_06810 [wspF] -| NL30_21705 [wspA] (demethylation)
* NL30_06815 [wspR] is linked to 3',5'-Cyclic diGMP (relation type not given)
* NL30_21695 [wspC] -> NL30_21705 [wspA] (methylation)
* NL30_28565 [regB] -> NL30_28560 [regA] (phosphorylation)
* NL30_28560 [regA] => NL30_30560 [CYC]/NL30_18415 [CYC]/NL30_32175 [CYC]; NL30_20015 [UQCRFS1]/NL30_24305 [UQCRFS1]; NL30_20020 [CYTB]; NL30_20025 [CYC1]; NL30_37895 [cydA]/NL30_17210 [cydA]/NL30_27180 [cydA]; NL30_37890 [cydB]/NL30_17215 [cydB]/NL30_27185 [cydB]; NL30_14255 [cydX]/NL30_27190 [cydX]
* NL30_28215 [flgM] -| NL30_18515 [fliA]/NL30_37050 [fliA]

Genes
* NL30_09135: histidine kinase [K07636; EC 2.7.13.3]
* NL30_09140: chemotaxis protein CheY [K07657]
* NL30_24025: alkaline phosphatase [K01077; EC 3.1.3.1]
* NL30_24030: alkaline phosphatase [K01077; EC 3.1.3.1]
* NL30_31830: alkaline phosphatase [K01113; EC 3.1.3.1]
* NL30_35955: phosphate ABC transporter substrate-binding protein [K02040]
* NL30_09165: phosphate ABC transporter substrate-binding protein [K02040]
* NL30_30260: histidine kinase [K07638; EC 2.7.13.3]
* NL30_13090: histidine kinase [K07638; EC 2.7.13.3]
* ompR (NL30_30265): osmolarity response regulator [K07659]
* NL30_13095: chemotaxis protein CheY [K07659]
* NL30_10005: serine peptidase [K04771; EC 3.4.21.107]
* NL30_26150: peptidase [K04771; EC 3.4.21.107]
* NL30_24295: hypothetical protein [K04771; EC 3.4.21.107]
* NL30_03680: peptidase S1 and S6, chymotrypsin/Hap [K04771; EC 3.4.21.107]
* NL30_02325: histidine kinase [K07641; EC 2.7.13.3]
* NL30_02320: transcriptional regulator [K07663]
* NL30_09665: RND transporter MFP subunit [K07799]
* NL30_03105: RND transporter MFP subunit [K07799]
* NL30_09670: multidrug transporter [K07788]
* NL30_09675: nodulation protein [K07789]
* NL30_35965: regulator [K07771]
* NL30_05530: histidine kinase [K07644; EC 2.7.13.3]
* NL30_23735: histidine kinase [K07644; EC 2.7.13.3]
* NL30_22300: histidine kinase [K07644; EC 2.7.13.3]
* NL30_31475: histidine kinase [K07644; EC 2.7.13.3]
* NL30_05525: transcriptional regulator [K07665]
* NL30_23730: transcriptional regulator [K07665]
* NL30_22305: transcriptional regulator [K07665]
* NL30_31480: transcriptional regulator [K07665]
* NL30_23795: RND transporter MFP subunit [K07798]
* NL30_23790: cation transporter [K07787]
* NL30_00415: hypothetical protein [K07645; EC 2.7.13.3]
* NL30_25310: histidine kinase [K07645; EC 2.7.13.3]
* NL30_25360: histidine kinase [K07645; EC 2.7.13.3]
* NL30_25365: regulator [K07666]
* NL30_00420: regulator [K07666]
* NL30_25315: regulator [K07666]
* NL30_18625: transcriptional regulator [K02403]
* NL30_33945: hypothetical protein [K02403]
* NL30_18620: transcriptional regulator [K02402]
* NL30_18665: flagellin [K02406]
* NL30_18515: RNA polymerase sigma70 [K02405]
* NL30_37050: flagellar biosynthesis sigma factor [K02405]
* NL30_18615: flagellar motor protein MotA [K02556]
* NL30_23870: flagellar motor protein MotA [K02556]
* NL30_21950: flagellar motor protein MotA [K02556]
* NL30_22010: histidine kinase [K07646; EC 2.7.13.3]
* NL30_29465: sensor protein KdpD [K07646; EC 2.7.13.3]
* NL30_22005: transcriptional regulator [K07667]
* NL30_29460: Fis family transcriptional regulator [K07667]
* NL30_22025: potassium-transporting ATPase A chain [K01546]
* NL30_29480: ATPase [K01546]
* NL30_22015: potassium-transporting ATPase subunit B [K01547; EC 7.2.2.6]
* NL30_29475: potassium-transporting ATPase subunit B [K01547; EC 7.2.2.6]
* NL30_22020: potassium-transporting ATPase subunit C [K01548]
* NL30_29470: potassium-transporting ATPase subunit C [K01548]
* NL30_05745: histidine kinase [K07649; EC 2.7.13.3]
* NL30_19340: histidine kinase [K07649; EC 2.7.13.3]
* NL30_22755: histidine kinase [K07649; EC 2.7.13.3]
* NL30_05750: transcriptional regulator [K07774]
* NL30_22750: chemotaxis protein CheY [K07774]
* NL30_19345: transcriptional regulator [K07774]
* NL30_27285: cytochrome C oxidase subunit I [K02259; EC 1.17.99.9]
* NL30_05610: levansucrase [K00692; EC 2.4.1.10]
* NL30_29065: chromosomal replication initiation protein [K02313]
* NL30_03770: membrane protein [K14205; EC 2.3.2.3]
* NL30_14975: multidrug transporter [K18094]
* NL30_14970: multidrug transporter [K18095]
* NL30_03290: D-alanyl-D-alanine dipeptidase [K08641; EC 3.4.13.22]
* NL30_02225: dipeptidase [K08641; EC 3.4.13.22]
* NL30_14370: citrate lyase subunit beta [K01644; EC 4.1.3.34]
* NL30_33265: aldolase [K01644; EC 4.1.3.34]
* NL30_07540: aldolase [K01644; EC 4.1.3.34]
* NL30_35110: citryl-CoA lyase [K01644; EC 4.1.3.34]
* NL30_16505: malate permease [K11616]
* NL30_17970: LuxR family transcriptional regulator [K07684]
* narZ (NL30_31060): nitrate reductase [K00370; EC 1.7.5.1, 1.7.99.-]
* narH (NL30_31055): nitrate reductase [K00371; EC 1.7.5.1, 1.7.99.-]
* NL30_31045: nitrate reductase [K00374; EC 1.7.5.1, 1.7.99.-]
* NL30_31050: nitrate reductase [K00373]
* NL30_37080: hypothetical protein [K07677; EC 2.7.13.3]
* NL30_37210: LuxR family transcriptional regulator [K07687]
* NL30_02160: histidine kinase [K07687]
* NL30_28365: LuxR family transcriptional regulator [K07689]
* ampC (NL30_34335): beta-lactamase/D-alanine carboxypeptidase [K01467; EC 3.5.2.6]
* NL30_03225: beta-lactamase [K01467; EC 3.5.2.6]
* NL30_09405: hypothetical protein [K27078]
* NL30_09390: spore coat protein U [K27078]
* NL30_09395: pilus assembly protein PapD [K07346]
* NL30_14950: fimbrial protein [K07346]
* NL30_36990: fimbrial protein [K07347]
* NL30_09400: fimbrial protein [K07347]
* NL30_15020: usher protein [K07347]
* NL30_03250: fimbrial protein [K07347]
* NL30_15650: pilus assembly protein [K02651]
* NL30_07070: pilus assembly protein [K02651]
* NL30_35355: pilus assembly protein [K02651]
* NL30_35360: pilus assembly protein [K02651]
* NL30_35365: pilus assembly protein [K02651]
* NL30_15635: pilus assembly protein CpaB [K02279]
* NL30_07060: pilus assembly protein CpaB [K02279]
* NL30_35380: pilus assembly protein CpaB [K02279]
* NL30_15630: membrane protein [K02280]
* NL30_07055: fimbrial protein [K02280]
* NL30_35385: secretin [K02280]
* NL30_15625: fimbrial protein [K02282]
* NL30_07045: fimbrial protein [K02282]
* NL30_35410: pilus assembly protein [K02282]
* NL30_15620: pilus assembly protein CpaF [K02283; EC 7.4.2.8]
* NL30_07040: pilus assembly protein CpaF [K02283; EC 7.4.2.8]
* NL30_35415: pilus assembly protein CpaF [K02283; EC 7.4.2.8]
* NL30_36645: conjugal transfer protein TrbB [K02283; EC 7.4.2.8]
* NL30_15615: pilus assembly protein [K12510]
* NL30_35420: pilus assembly protein TadB [K12510]
* NL30_07035: pilus assembly protein [K12510]
* NL30_15610: membrane protein [K12511]
* NL30_07030: fimbrial protein [K12511]
* NL30_35425: type II secretion system protein [K12511]
* NL30_15605: pilus assembly protein [K27079]
* NL30_15595: membrane protein [K27080]
* NL30_12695: protein-PII uridylyltransferase [K00990; EC 2.7.7.59]
* NL30_30315: hypothetical protein [K04751]
* NL30_25820: histidine kinase [K07708; EC 2.7.13.3]
* NL30_25825: chemotaxis protein CheY [K07712]
* NL30_28050: glutamine synthetase [K01915; EC 6.3.1.2]
* NL30_01795: glutamine synthetase [K01915; EC 6.3.1.2]
* NL30_25715: glutamine synthetase [K01915; EC 6.3.1.2]
* glnA (NL30_25815): glutamine synthetase [K01915; EC 6.3.1.2]
* NL30_28740: histidine kinase [K13598; EC 2.7.13.3]
* NL30_28735: XRE family transcriptional regulator [K13599]
* NL30_32685: histidine kinase [K07709; EC 2.7.13.3]
* NL30_05295: short-chain fatty acid transporter [K02106]
* NL30_13880: acetyl-CoA acetyltransferase [K00626; EC 2.3.1.9]
* NL30_04035: acetyl-CoA acetyltransferase [K00626; EC 2.3.1.9]
* NL30_04065: acetyl-CoA acetyltransferase [K00626; EC 2.3.1.9]
* NL30_13280: acetyl-CoA acetyltransferase [K00626; EC 2.3.1.9]
* NL30_33330: acetyl-CoA acetyltransferase [K00626; EC 2.3.1.9]
* NL30_33420: acetyl-CoA acetyltransferase [K00626; EC 2.3.1.9]
* NL30_26950: acetyl-CoA acetyltransferase [K00626; EC 2.3.1.9]
* NL30_31590: acetyl-CoA acetyltransferase [K00626; EC 2.3.1.9]
* NL30_31790: acetyl-CoA acetyltransferase [K00626; EC 2.3.1.9]
* NL30_27455: ATPase [K10125; EC 2.7.13.3]
* NL30_16510: histidine kinase [K10125; EC 2.7.13.3]
* NL30_27450: Fis family transcriptional regulator [K10126]
* NL30_16515: Fis family transcriptional regulator [K10126]
* NL30_27460: C4-dicarboxylate transporter [K11103]
* NL30_20870: C4-dicarboxylate ABC transporter [K11103]
* NL30_17620: sodium:dicarboxylate symporter [K11103]
* NL30_32575: sodium:dicarboxylate symporter [K11103]
* NL30_37605: RNA polymerase factor sigma-54 [K03092]
* NL30_27045: RNA polymerase subunit sigma-54 [K03092]
* NL30_26290: general secretion pathway protein GspH [K02650]
* NL30_18585: chemotaxis protein CheR [K00575; EC 2.1.1.80]
* NL30_05495: chemotaxis protein [K03406]
* NL30_05090: chemotaxis protein [K03406]
* NL30_32435: chemotaxis protein [K03406]
* NL30_00595: chemotaxis protein [K03406]
* NL30_33460: chemotaxis protein [K03406]
* NL30_02170: membrane protein [K03406]
* NL30_08475: chemotaxis protein [K03406]
* NL30_21940: chemotaxis protein [K03406]
* NL30_27265: membrane protein [K03406]
* NL30_32595: chemotaxis protein [K03406]
* NL30_18590: chemotaxis protein [K05874]
* NL30_23055: membrane protein [K05874]
* NL30_17320: chemotaxis protein [K05874]
* NL30_15080: membrane protein [K05874]
* NL30_34460: chemotaxis protein [K05874]
* NL30_03040: membrane protein [K05874]
* NL30_16675: aerotaxis receptor Aer [K03776]
* NL30_16680: aerotaxis receptor Aer [K03776]
* NL30_18595: chemotaxis protein CheW [K03408]
* NL30_18600: chemotaxis protein CheA [K03407; EC 2.7.13.3]
* NL30_06630: chemotaxis protein CheA [K03407; EC 2.7.13.3]
* NL30_18570: chemotaxis protein CheY [K03413]
* NL30_18605: chemotaxis protein CheY [K03413]
* NL30_06610: chemotaxis protein CheY [K03413]
* NL30_18575: chemotaxis protein [K03412; EC 3.1.1.61, 3.5.1.44]
* NL30_21695: MCP methyltransferase [K13486]
* NL30_21705: chemotaxis protein [K13487]
* NL30_21700: chemotaxis protein CheW [K13488]
* NL30_21690: chemotaxis protein CheW [K13489]
* NL30_21685: chemotaxis protein [K13490]
* NL30_21675: chemotaxis protein [K13491; EC 3.1.1.61]
* NL30_06810: chemotaxis protein [K13491; EC 3.1.1.61]
* NL30_06815: diguanylate cyclase [K11444; EC 2.7.7.65]
* artP (NL30_20735): arginine transporter ATP-binding subunit [K10004; EC 7.4.2.1]
* NL30_20740: amino acid ABC transporter permease [K10002]
* NL30_20745: amino acid ABC transporter permease [K10003]
* NL30_12340: ABC transporter substrate-binding protein [K10001]
* NL30_20750: ABC transporter [K10001]
* NL30_15705: Crp/Fnr family transcriptional regulator [K10914]
* NL30_37790: cyclic nucleotide-binding protein [K10914]
* NL30_22895: enoyl-CoA hydratase [K13816]
* NL30_01585: glutaminase [K01425; EC 3.5.1.2]
* NL30_28565: histidine kinase [K15011; EC 2.7.13.3]
* NL30_28560: chemotaxis protein CheY [K15012]
* NL30_20015: ubiquinol-cytochrome C reductase [K00411; EC 7.1.1.8]
* NL30_24305: ubiquinol-cytochrome C reductase [K00411; EC 7.1.1.8]
* NL30_20020: cytochrome B [K00412]
* NL30_20025: cytochrome C [K00413]
* NL30_30560: cytochrome C [K08738]
* NL30_18415: cytochrome C [K08738]
* NL30_32175: cytochrome C [K08738]
* NL30_37895: membrane protein [K00425; EC 7.1.1.7]
* NL30_17210: membrane protein [K00425; EC 7.1.1.7]
* NL30_27180: cytochrome d terminal oxidase subunit 1 [K00425; EC 7.1.1.7]
* NL30_37890: ubiquinol oxidase subunit II [K00426; EC 7.1.1.7]
* NL30_17215: ubiquinol oxidase subunit II [K00426; EC 7.1.1.7]
* NL30_27185: cytochrome d ubiquinol oxidase subunit 2 [K00426; EC 7.1.1.7]
* NL30_14255: membrane protein [K00424; EC 7.1.1.7]
* NL30_27190: membrane protein [K00424; EC 7.1.1.7]
* NL30_02730: RND transporter [K12340]
* NL30_05985: sugar transporter [K01991]
* NL30_08060: exopolysaccharide biosynthesis protein [K01991]
* NL30_21520: exopolysaccharide biosynthesis protein [K01991]
* NL30_08065: exopolysaccharide biosynthesis protein [K25307; EC 3.1.3.48]
* NL30_12135: phosphotyrosine protein phosphatase [K25307; EC 3.1.3.48]
* NL30_21525: exopolysaccharide biosynthesis protein [K25307; EC 3.1.3.48]
* NL30_05980: capsular biosynthesis protein [K16692; EC 2.7.10.3]
* NL30_08055: exopolysaccharide biosynthesis protein [K16692; EC 2.7.10.3]
* NL30_21515: exopolysaccharide biosynthesis protein [K16692; EC 2.7.10.3]
* NL30_09000: UDP-N-acetylglucosamine 2-epimerase [K01791; EC 5.1.3.14]
* NL30_02710: acyl-homoserine-lactone synthase [K13061; EC 2.3.1.184]
* NL30_02720: LuxR family transcriptional regulator [K19666]
* NL30_28215: flagellar biosynthesis anti-sigma factor FlgM [K02398]
